A KEGG organism pathway
Organism: Actinomadura graeca (Prokaryotes > Bacteria > Actinomycetota > Actinomadura)
The steps and any description are KEGG's general ones. This genome's genes are matched to them by orthology.
Only part of this genome's gene assignments is listed here.

[Genes]
AGRA3207_003821: RNA degradosome polyphosphate kinase [K00937; EC 2.7.4.1]
eno (AGRA3207_005700): enolase 1/2/3 [K01689; EC 4.2.1.11]
AGRA3207_001138: Hsp70 family protein [K04043]
dnaK (AGRA3207_003580): molecular chaperone DnaK [K04043]
dnaK (AGRA3207_003872): molecular chaperone DnaK [K04043]
AGRA3207_005868: Hsp70 family protein [K04043]
groL (AGRA3207_004938): chaperonin GroEL [K04077; EC 5.6.1.7]
groL (AGRA3207_005355): chaperonin GroEL [K04077; EC 5.6.1.7]
rny (AGRA3207_006462): ribonucrease Y [K18682; EC 3.1.-.-]
ppk2 (AGRA3207_001754): polyphosphate kinase 2 [K22468; EC 2.7.4.34]

The pathway described above: RNA degradation - Actinomadura graeca
KEGG pathway agra03018
Class: Genetic Information Processing > Folding, sorting and degradation
